Organism: Homo sapiens

Predicted complexes listed under this subunit:
- [this subunit], PAIP2B [hu.MAP3]

Subunit: PABPC4L